Amino sugar and nucleotide sugar metabolism - Nordella sp. HKS 07
KEGG pathway noh00520
Organism: Nordella sp. HKS 07 (Prokaryotes > Bacteria > Alphaproteobacteria > Nordella)
Genes are placed on KEGG's reference pathway by orthology. The organism may not use every step.
Class: Metabolism > Glycan biosynthesis and metabolism

## UDP-MurNAc biosynthesis, Fru-6P => UDP-MurNAc (module M00995, complete in this genome)
Step 1: D-Fructose 6-phosphate => D-Glucosamine 6-phosphate. L-Glutamine + D-Fructose 6-phosphate <=> L-Glutamate + D-Glucosamine 6-phosphate (R00768, EC 2.6.1.16). Catalysed by glutamine---fructose-6-phosphate transaminase (isomerizing): G5V57_07890, glmS (G5V57_29120).
Step 2: D-Glucosamine 6-phosphate <=> alpha-D-Glucosamine 1-phosphate. alpha-D-Glucosamine 1-phosphate <=> D-Glucosamine 6-phosphate (R02060, EC 5.4.2.10). Catalysed by phosphoglucosamine mutase: G5V57_03320.
Step 3: alpha-D-Glucosamine 1-phosphate => N-Acetyl-alpha-D-glucosamine 1-phosphate. Acetyl-CoA + alpha-D-Glucosamine 1-phosphate <=> CoA + N-Acetyl-alpha-D-glucosamine 1-phosphate (R05332, EC 2.3.1.157). Catalysed by bifunctional UDP-N-acetylglucosamine pyrophosphorylase / glucosamine-1-phosphate N-acetyltransferase: glmU (G5V57_29125).
Step 4: N-Acetyl-alpha-D-glucosamine 1-phosphate => UDP-N-acetyl-alpha-D-glucosamine. UTP + N-Acetyl-alpha-D-glucosamine 1-phosphate <=> Diphosphate + UDP-N-acetyl-alpha-D-glucosamine (R00416, EC 2.7.7.23). Catalysed by bifunctional UDP-N-acetylglucosamine pyrophosphorylase / glucosamine-1-phosphate N-acetyltransferase: glmU.
Step 5: UDP-N-acetyl-alpha-D-glucosamine => UDP-N-acetyl-3-(1-carboxyvinyl)-D-glucosamine. Phosphoenolpyruvate + UDP-N-acetyl-alpha-D-glucosamine <=> UDP-N-acetyl-3-(1-carboxyvinyl)-D-glucosamine + Orthophosphate (R00660, EC 2.5.1.7). Catalysed by UDP-N-acetylglucosamine 1-carboxyvinyltransferase: murA (G5V57_00420), murA (G5V57_33225).
Step 6: UDP-N-acetyl-3-(1-carboxyvinyl)-D-glucosamine => UDP-N-acetylmuramate. UDP-N-acetylmuramate + NAD+ <=> UDP-N-acetyl-3-(1-carboxyvinyl)-D-glucosamine + NADH + H+ (R03191, EC 1.3.1.98). Catalysed by UDP-N-acetylmuramate dehydrogenase: murB (G5V57_32180). Alternatively: UDP-N-acetylmuramate + NADP+ <=> UDP-N-acetyl-3-(1-carboxyvinyl)-D-glucosamine + NADPH + H+ (R03192, EC 1.3.1.98). Catalysed by UDP-N-acetylmuramate dehydrogenase: murB.

## UDP-Glc biosynthesis, Glc => UDP-Glc (module M00549, complete in this genome)
Step 1: alpha-D-Glucose => alpha-D-Glucose 6-phosphate. ATP + alpha-D-Glucose <=> ADP + alpha-D-Glucose 6-phosphate (R01786, EC 2.7.1.2). Catalysed by glucokinase: G5V57_11740; glucokinase: G5V57_03925, G5V57_12665. Alternatively: Polyphosphate + alpha-D-Glucose <=> Polyphosphate + alpha-D-Glucose 6-phosphate (R02189, EC 2.7.1.63). Catalysed by polyphosphate glucokinase: G5V57_27155.
Step 2: alpha-D-Glucose 6-phosphate <=> D-Glucose 1-phosphate. D-Glucose 1-phosphate <=> alpha-D-Glucose 6-phosphate (R00959, EC 5.4.2.2). Catalysed by phosphoglucomutase: G5V57_32795; phosphomannomutase / phosphoglucomutase: G5V57_20945.
Step 3: D-Glucose 1-phosphate <=> UDP-glucose. UTP + D-Glucose 1-phosphate <=> Diphosphate + UDP-glucose (R00289, EC 2.7.7.9). Catalysed by UTP--glucose-1-phosphate uridylyltransferase: galU (G5V57_03945).

## UDP-Xyl/L-Ara biosynthesis, UDP-Glc => UDP-Xyl => UDP-L-Ala (module M00997, complete in this genome)
Step 1: UDP-glucose => UDP-glucuronate. UDP-glucose + H2O + 2 NAD+ <=> UDP-glucuronate + 2 NADH + 2 H+ (R00286, EC 1.1.1.22). Catalysed by UDPglucose 6-dehydrogenase: G5V57_20680.
Step 2: UDP-glucuronate => UDP-D-xylose. UDP-glucuronate <=> UDP-D-xylose + CO2 (R01384, EC 4.1.1.35). Catalysed by UDP-glucuronate decarboxylase: G5V57_32560, G5V57_33470.
Step 3: UDP-D-xylose <=> UDP-L-arabinose. UDP-L-arabinose <=> UDP-D-xylose (R01473, EC 5.1.3.5). Catalysed by UDP-arabinose 4-epimerase: galE (G5V57_32555).

## GDP-Man biosynthesis, Fru-6P => GDP-Man (module M01000, complete in this genome)
Step 1: D-Fructose 6-phosphate <=> D-Mannose 6-phosphate. D-Mannose 6-phosphate <=> D-Fructose 6-phosphate (R00772, EC 5.3.1.8). Catalysed by mannose-6-phosphate isomerase: G5V57_13270; mannose-1-phosphate guanylyltransferase / mannose-6-phosphate isomerase: G5V57_01040, G5V57_20950.
Step 2: D-Mannose 6-phosphate <=> D-Mannose 1-phosphate (R01818, EC 5.4.2.8). Catalysed by phosphomannomutase / phosphoglucomutase: G5V57_20945.
Step 3: D-Mannose 1-phosphate <=> GDP-mannose. GTP + D-Mannose 1-phosphate <=> Diphosphate + GDP-mannose (R00885, EC 2.7.7.13). Catalysed by mannose-1-phosphate guanylyltransferase: G5V57_33035; mannose-1-phosphate guanylyltransferase / mannose-6-phosphate isomerase: G5V57_01040, G5V57_20950.

## UDP-MurNAc biosynthesis, anhMurNAc => UDP-MurNAc (module M00996, partly present)
Step 1: 1,6-Anhydro-N-acetyl-beta-muramate => N-Acetylmuramic acid 6-phosphate. ATP + 1,6-Anhydro-N-acetyl-beta-muramate + H2O <=> ADP + N-Acetylmuramic acid 6-phosphate (R12755, EC 2.7.1.170). Catalysed by anhydro-N-acetylmuramic acid kinase: G5V57_25280.
Step 2: N-Acetylmuramic acid 6-phosphate => N-Acetylmuramate. Reaction R11785. No gene is listed for this step.
Step 3: N-Acetylmuramate => N-Acetylmuramic acid alpha-1-phosphate. N-Acetylmuramate + ATP <=> N-Acetylmuramic acid alpha-1-phosphate + ADP (R11024, EC 2.7.1.221). Catalysed by N-acetylmuramate 1-kinase: tsaE (G5V57_13670).
Step 4: N-Acetylmuramic acid alpha-1-phosphate => UDP-N-acetylmuramate. N-Acetylmuramic acid alpha-1-phosphate + UTP <=> UDP-N-acetylmuramate + Diphosphate (R11025, EC 2.7.7.99). Catalysed by N-acetyl-alpha-D-muramate 1-phosphate uridylyltransferase: G5V57_13675.

## Further reactions
  N-Acetyl-D-glucosamine => N-Acetyl-D-glucosamine 6-phosphate. ATP + N-Acetyl-D-glucosamine <=> ADP + N-Acetyl-D-glucosamine 6-phosphate (R01201, EC 2.7.1.59). Catalysed by N-acetylglucosamine kinase: G5V57_33415.
  UDP-glucuronate <=> UDP-D-galacturonate (R01385, EC 5.1.3.6). Catalysed by UDP-glucuronate 4-epimerase: G5V57_20600.
  UDP-glucose <=> UDP-alpha-D-galactose (R00291, EC 5.1.3.2). Catalysed by UDP-glucose 4-epimerase: galE (G5V57_03940), G5V57_11895, G5V57_14480, G5V57_26040, G5V57_31520.
  D-Glucosamine 6-phosphate => D-Fructose 6-phosphate. D-Glucosamine 6-phosphate + H2O <=> D-Fructose 6-phosphate + Ammonia (R00765, EC 3.5.99.6). Catalysed by glucosamine-6-phosphate deaminase: G5V57_03920, G5V57_29310.
  N-Acetyl-D-mannosamine => N-Acetyl-D-mannosamine 6-phosphate. ATP + N-Acetyl-D-mannosamine <=> ADP + N-Acetyl-D-mannosamine 6-phosphate (R02705, EC 2.7.1.60). Catalysed by N-acylmannosamine kinase: G5V57_24425; N-acetylmannosamine-6-phosphate 2-epimerase / N-acetylmannosamine kinase: G5V57_29300.
  N-Acetyl-D-mannosamine 6-phosphate <=> N-Acetyl-D-glucosamine 6-phosphate. N-Acetyl-D-glucosamine 6-phosphate <=> N-Acetyl-D-mannosamine 6-phosphate (R02087, EC 5.1.3.9). Catalysed by N-acetylmannosamine-6-phosphate 2-epimerase / N-acetylmannosamine kinase: G5V57_29300.
  N-Acetyl-D-glucosamine 6-phosphate => D-Glucosamine 6-phosphate. N-Acetyl-D-glucosamine 6-phosphate + H2O <=> D-Glucosamine 6-phosphate + Acetate (R02059, EC 3.5.1.25). Catalysed by N-acetylglucosamine-6-phosphate deacetylase: nagA (G5V57_07895).
  N-Acetyl-D-glucosamine => N-Acetyl-alpha-D-glucosamine 1-phosphate. N-Acetyl-D-glucosamine + ATP <=> N-Acetyl-alpha-D-glucosamine 1-phosphate + ADP (R08968, EC 2.7.1.162, 2.7.1.-). Catalysed by N-acetylmuramate 1-kinase: tsaE.
  D-Glucosamine => D-Glucosamine 6-phosphate. ATP + D-Glucosamine <=> ADP + D-Glucosamine 6-phosphate (R01961, EC 2.7.1.8). Catalysed by glucosamine kinase: G5V57_07880.
  Chitobiose => N-Acetyl-D-glucosamine. Chitobiose + H2O <=> 2 N-Acetyl-D-glucosamine (R00022, EC 3.2.1.52). Catalysed by beta-N-acetylhexosaminidase: G5V57_05500; hexosaminidase: G5V57_24720.
  alpha-D-Glucose 6-phosphate <=> beta-D-Fructose 6-phosphate (R02740, EC 5.3.1.9). Catalysed by glucose-6-phosphate isomerase: pgi (G5V57_13150).
  alpha-D-Glucose 6-phosphate <=> D-Fructose 6-phosphate (R13199, EC 5.3.1.9). Catalysed by glucose-6-phosphate isomerase: pgi.
  D-Glucose 1-phosphate <=> ADP-glucose. ATP + D-Glucose 1-phosphate <=> Diphosphate + ADP-glucose (R00948, EC 2.7.7.27). Catalysed by glucose-1-phosphate adenylyltransferase: glgC (G5V57_32805).
  D-Glucose 1-phosphate <=> CDP-glucose. CTP + D-Glucose 1-phosphate <=> Diphosphate + CDP-glucose (R00956, EC 2.7.7.33). Catalysed by glucose-1-phosphate cytidylyltransferase: rfbF (G5V57_28705), G5V57_31470.
  D-Glucose 1-phosphate => dTDP-glucose. dTTP + D-Glucose 1-phosphate <=> Diphosphate + dTDP-glucose (R02328, EC 2.7.7.24). Catalysed by glucose-1-phosphate thymidylyltransferase: rfbA (G5V57_14430), rfbA (G5V57_31575).
  D-Mannose => D-Mannose 6-phosphate. Protein N(pi)-phospho-L-histidine + D-Mannose <=> Protein histidine + D-Mannose 6-phosphate (R02630, EC 2.7.1.191). Catalysed by mannose PTS system EIIA component: G5V57_13650.
  D-Fructose => D-Fructose 6-phosphate. ATP + D-Fructose <=> ADP + D-Fructose 6-phosphate (R00760, EC 2.7.1.4). Catalysed by fructokinase: G5V57_00570, G5V57_13155, G5V57_13275.

## Modules complete in this genome
  UDP-Glc biosynthesis, Glc => UDP-Glc (M00549)
  UDP-GlcNAc biosynthesis, prokaryotes, Fru-6P => UDP-GlcNAc (M00909)
  UDP-MurNAc biosynthesis, Fru-6P => UDP-MurNAc (M00995)
  UDP-Xyl/L-Ara biosynthesis, UDP-Glc => UDP-Xyl => UDP-L-Ala (M00997)
  UDP-GlcA/GalA biosynthesis, UDP-Glc => UDP-GlcA => UDP-GalA (M00999)
  GDP-Man biosynthesis, Fru-6P => GDP-Man (M01000)
